WDR46
Organism: Homo sapiens
Evidence: text mining, prediction, high-throughput screens or automatic expansion of pathway diagrams; not curated as such by hand
Identifier: O15213
Protein name: WD repeat-containing protein 46

Text-mined or predicted regulation:
1. Transcription factors without a cited paper, each regulates transcription of WDR46: CTCF [ENCODE-proximal, PAZAR, DoRothEA confidence D]; ESR1 [PAZAR, DoRothEA confidence D]; MYC [RegNetwork, TRED, DoRothEA confidence D]; SIN3A, SIX5, YY1 [ENCODE-proximal]; SREBF1, ZBTB11 [ReMap, DoRothEA confidence D]